UDP-alpha-D-xylose biosynthesis in Umbelopsis isabellina

Class: Nucleotide-sugar biosynthesis. Proteins placed by automatic annotation (unreviewed entries).

Sub-pathway: UDP-alpha-D-xylose from UDP-alpha-D-glucuronate
Step 1 of 1: UDP-glucuronate decarboxylase (EC 4.1.1.35). Genes: INT43_003672 (A0A8H7UBW6)
  UDP-alpha-D-glucuronate + H(+) = UDP-alpha-D-xylose + CO2 [RHEA:23916]
